# Pantothenate and CoA biosynthesis - Humibacter ginsenosidimutans
KEGG pathway huw00770
Organism: Humibacter ginsenosidimutans (Prokaryotes > Bacteria > Actinomycetota > Humibacter)
The steps and any description are KEGG's general ones. This genome's genes are matched to them by orthology.
Only part of this genome's gene assignments is listed here.
Class: Metabolism > Metabolism of cofactors and vitamins

[Pantothenate biosynthesis, valine/L-aspartate => pantothenate (module M00119, complete in this genome)]
1. L-Valine <=> 3-Methyl-2-oxobutanoic acid. L-Valine + 2-Oxoglutarate <=> 3-Methyl-2-oxobutanoic acid + L-Glutamate (R01214, EC 2.6.1.42). Catalysed by branched-chain amino acid aminotransferase: FPZ11_05040.
2. 3-Methyl-2-oxobutanoic acid => 2-Dehydropantoate. 5,10-Methylenetetrahydrofolate + 3-Methyl-2-oxobutanoic acid + H2O <=> Tetrahydrofolate + 2-Dehydropantoate (R01226, EC 2.1.2.11). Catalysed by 3-methyl-2-oxobutanoate hydroxymethyltransferase: panB (FPZ11_03065).
3. 2-Dehydropantoate <=> (R)-Pantoate. (R)-Pantoate + NADP+ <=> 2-Dehydropantoate + NADPH + H+ (R02472, EC 1.1.1.169). Catalysed by 2-dehydropantoate 2-reductase: FPZ11_00200, FPZ11_09965, FPZ11_18785.
4. New starting compound: L-Aspartate => beta-Alanine. L-Aspartate <=> beta-Alanine + CO2 (R00489, EC 4.1.1.11). Catalysed by aspartate 1-decarboxylase: FPZ11_14900.
5. (R)-Pantoate + beta-Alanine => Pantothenate. ATP + (R)-Pantoate + beta-Alanine <=> AMP + Diphosphate + Pantothenate (R02473, EC 6.3.2.1). Catalysed by pantoate--beta-alanine ligase: FPZ11_10420.

[Coenzyme A biosynthesis, pantothenate => CoA (module M00120, complete in this genome)]
1. Pantothenate => D-4'-Phosphopantothenate. ATP + Pantothenate <=> ADP + D-4'-Phosphopantothenate (R03018, EC 2.7.1.33). Catalysed by type I pantothenate kinase: FPZ11_09345.
2. D-4'-Phosphopantothenate => (R)-4'-Phosphopantothenoyl-L-cysteine. CTP + D-4'-Phosphopantothenate + L-Cysteine <=> CMP + Diphosphate + (R)-4'-Phosphopantothenoyl-L-cysteine (R04231, EC 6.3.2.5). Catalysed by phosphopantothenoylcysteine decarboxylase / phosphopantothenate---cysteine ligase: coaBC (FPZ11_02605).
3. (R)-4'-Phosphopantothenoyl-L-cysteine => Pantetheine 4'-phosphate. (R)-4'-Phosphopantothenoyl-L-cysteine <=> Pantetheine 4'-phosphate + CO2 (R03269, EC 4.1.1.36). Catalysed by phosphopantothenoylcysteine decarboxylase / phosphopantothenate---cysteine ligase: coaBC.
4. Pantetheine 4'-phosphate <=> Dephospho-CoA. ATP + Pantetheine 4'-phosphate <=> Diphosphate + Dephospho-CoA (R03035, EC 2.7.7.3). Catalysed by pantetheine-phosphate adenylyltransferase: coaD (FPZ11_04360).
5. Dephospho-CoA => CoA. ATP + Dephospho-CoA <=> ADP + CoA (R00130, EC 2.7.1.24). Catalysed by dephospho-CoA kinase: FPZ11_02425.

[Further reactions]
  CoA + Apo-[acyl-carrier protein] => Acyl-carrier protein + Adenosine 3',5'-bisphosphate. CoA + Apo-[acyl-carrier protein] <=> Adenosine 3',5'-bisphosphate + Acyl-carrier protein (R01625, EC 2.7.8.7). Catalysed by holo-[acyl-carrier protein] synthase: FPZ11_09335.
  Pyruvate => (S)-2-Acetolactate. (S)-2-Acetolactate + CO2 <=> 2 Pyruvate (R00226, EC 2.2.1.6). Catalysed by acetolactate synthase I/II/III large subunit: FPZ11_04650, FPZ11_05090; acetolactate synthase I/III small subunit: ilvN (FPZ11_05085).
  (S)-2-Acetolactate => (R)-2,3-Dihydroxy-3-methylbutanoate. (R)-2,3-Dihydroxy-3-methylbutanoate + NADP+ <=> (S)-2-Acetolactate + NADPH + H+ (R04439, EC 1.1.1.86). Catalysed by ketol-acid reductoisomerase: ilvC (FPZ11_05080).
  (R)-2,3-Dihydroxy-3-methylbutanoate => 3-Methyl-2-oxobutanoic acid. (R)-2,3-Dihydroxy-3-methylbutanoate <=> 3-Methyl-2-oxobutanoic acid + H2O (R04441, EC 4.2.1.9). Catalysed by dihydroxy-acid dehydratase: ilvD (FPZ11_05095), ilvD (FPZ11_12285).
  Pantetheine => Pantetheine 4'-phosphate. ATP + Pantetheine <=> ADP + Pantetheine 4'-phosphate (R02971, EC 2.7.1.33). Catalysed by type I pantothenate kinase: FPZ11_09345.
  N-((R)-Pantothenoyl)-L-cysteine => (R)-4'-Phosphopantothenoyl-L-cysteine. ATP + N-((R)-Pantothenoyl)-L-cysteine <=> ADP + (R)-4'-Phosphopantothenoyl-L-cysteine (R04391, EC 2.7.1.33). Catalysed by type I pantothenate kinase: FPZ11_09345.

[Modules complete in this genome]
  Valine/isoleucine biosynthesis, pyruvate => valine / 2-oxobutanoate => isoleucine (M00019)
  Pantothenate biosynthesis, valine/L-aspartate => pantothenate (M00119)
  Coenzyme A biosynthesis, pantothenate => CoA (M00120)
